7,8-dihydroneopterin triphosphate biosynthesis in Colletotrichum musicola

Class: Cofactor biosynthesis. Proteins placed by automatic annotation (unreviewed entries).

Other members. Genes: CMUS01_08602 (A0A8H6NDB5)
